Urate degradation in Terrapene triunguis

Class: Purine metabolism. Proteins placed by automatic annotation (unreviewed entries).

Sub-pathway: (S)-allantoin from urate
Step 1 of 3: factor independent urate hydroxylase (EC 1.7.3.3). Genes: LOC112107717 (A0A674ITP7), LOC112107729 (A0A674IZS9), LOC113407306 (A0A674J853)
  urate + O2 + H2O = 5-hydroxyisourate + H2O2 [RHEA:21368]
